Transport in Penicillium polonicum
Subsystem of Ppolonicum (Penicillium-GEMs), a genome-scale metabolic model of Penicillium polonicum. It holds 154 reactions and 138 genes.
The model file names no subsystems; reactions are grouped by the subsystem or pathway that their identifiers have in BiGG, VMH, KEGG or MetaCyc, so a group may be only a fragment of its pathway.

- an electron-transfer quinone [CCO-PM-BAC-NEG] + sn-glycerol 3-phosphate [CCO-CYTOSOL] -> glycerone phosphate [CCO-CYTOSOL] + an electron-transfer quinol [CCO-PM-BAC-NEG]. no name ENZRXN-10502, encoded by PENSP4T00000002889.
- phosphate [CCO-MIT-LUM] + (S)-malate [CCO-CYTOSOL] <-> (S)-malate [CCO-MIT-LUM] + phosphate [CCO-CYTOSOL]. phosphate/malate mitochondrial shuttle, encoded by PENSP4T00000009253.
- (S)-malate [CCO-CYTOSOL] + succinate [CCO-MIT-LUM] <-> (S)-malate [CCO-MIT-LUM] + succinate [CCO-CYTOSOL]. malate/succinate mitochondrial shuttle, encoded by PENSP4T00000009253.
- (S)-malate [CCO-CYTOSOL] + citrate [CCO-MIT-LUM] <-> (S)-malate [CCO-MIT-LUM] + citrate [CCO-CYTOSOL]. citrate/malate mitochondrial shuttle, encoded by unknown gene.
- citrate [CCO-CYTOSOL] + D-threo-isocitrate [CCO-MIT-LUM] <-> D-threo-isocitrate [CCO-CYTOSOL] + citrate [CCO-MIT-LUM]. citrate/isocitrate mitochondrial shuttle, encoded by PENSP6T00000004438.
- a ubiquinone [CCO-PM-BAC-NEG] + succinate [CCO-CYTOSOL] -> an ubiquinol [CCO-PM-BAC-NEG] + fumarate [CCO-CYTOSOL]. no name SUCCINATE-OXN-ENZRXN, encoded by PENSP4T00000005127.
- FADH2 [CCO-MIT-LUM] + fumarate [CCO-CYTOSOL] -> succinate [CCO-CYTOSOL] + FAD [CCO-MIT-LUM]. succinate:(acceptor) oxidoreductase, encoded by PENSP4T00000007241.
- fumarate [CCO-MIT-LUM] + succinate [CCO-CYTOSOL] -> fumarate [CCO-CYTOSOL] + succinate [CCO-MIT-LUM]. succinate/fumarate mitochondrial shuttle, encoded by PENSP4T00000009762.
- an electron-transfer quinone [CCO-MIT-IMEM] + succinate [CCO-MIT-LUM] -> fumarate [CCO-MIT-LUM] + an electron-transfer quinol [CCO-MIT-IMEM]. no name ENZRXN-24874, encoded by PENSP4T00000002742.
- a ubiquinone [CCO-MIT-IMEM] + succinate [CCO-MIT-LUM] -> fumarate [CCO-MIT-LUM] + an ubiquinol [CCO-MIT-IMEM]. no name SUCCINATE-OXN-ENZRXN, encoded by PENSP4T00000005127.
- an ubiquinol [CCO-MIT-IMEM] + O2 mitochondrial [CCO-MIT-LUM] -> a ubiquinone [CCO-MIT-IMEM] + 2 Water mitochondrion [CCO-MIT-LUM]. no name ENZRXN-10521, encoded by PENSP4T00000000368.
- H+ [CCO-MIT-LUM] + NADH [CCO-MIT-LUM] + a ubiquinone [CCO-MIT-IMEM] -> NAD+ [CCO-MIT-LUM] + an ubiquinol [CCO-MIT-IMEM]. no name ENZRXN-21733, encoded by PENSP4T00000008012.
- phosphate [CCO-MIT-LUM] + 4 H+ [CCO-MIT-IMEM] + ADP [CCO-MIT-LUM] <-> Water mitochondrion [CCO-MIT-LUM] + 3 H+ [CCO-MIT-LUM] + ATP [CCO-MIT-LUM]. no name ENZRXN0-7818, encoded by PENSP4T00000002050 or PENSP4T00000004754.
- phosphate [CCO-MIT-LUM] + succinate [CCO-CYTOSOL] -> phosphate [CCO-CYTOSOL] + succinate [CCO-MIT-LUM]. phosphate/succinate mitochondrial shuttle, encoded by PENSP4T00000009253.
- phosphate [CCO-CYTOSOL] + ADP [CCO-CYTOSOL] + 4 H+ [CCO-PERI-BAC] <-> 3 H+ [CCO-CYTOSOL] + H2O [CCO-CYTOSOL] + ATP [CCO-CYTOSOL]. no name ENZRXN0-7818, encoded by PENSP4T00000002050 or PENSP4T00000004754.
- H+ [CCO-PERI-BAC] + N-acetyl-beta-neuraminate [CCO-PERI-BAC] -> H+ [CCO-CYTOSOL] + N-acetyl-beta-neuraminate [CCO-CYTOSOL]. no name ENZRXN-22536, encoded by PENSP4T00000007049 or PENSP4T00000008484.
- H+ [CCO-PERI-BAC] + inosine [CCO-PERI-BAC] -> inosine [CCO-CYTOSOL] + H+ [CCO-CYTOSOL]. no name ENZRXN0-7489, encoded by PENSP4T00000009207.
- H+ [CCO-PERI-BAC] + 2'-deoxycytidine [CCO-PERI-BAC] -> 2'-deoxycytidine [CCO-CYTOSOL] + H+ [CCO-CYTOSOL]. no name TRANS-ENZRXN-108D, encoded by PENSP4T00000009207.
- L-carnitine [CCO-MIT-LUM] + hexanoylcarnitine [CCO-CYTOSOL] -> hexanoylcarnitine [CCO-MIT-LUM] + L-carnitine [CCO-CYTOSOL]. hexanoylcarnitine/carnitine mitochondrial shuttle, encoded by PENSP4T00000000027.
- L-carnitine [CCO-MIT-LUM] + an O-acyl-L-carnitine [CCO-CYTOSOL] <-> L-carnitine [CCO-CYTOSOL] + an O-acyl-L-carnitine [CCO-MIT-LUM]. propionylcarnitine/carnitine mitochondrial shuttle, encoded by PENSP4T00000000027.
- L-carnitine [CCO-MIT-LUM] + nonanoylcarnitine [CCO-CYTOSOL] -> nonanoylcarnitine [CCO-MIT-LUM] + L-carnitine [CCO-CYTOSOL]. nonanoylcarnitine/carnitine mitochondrial shuttle, encoded by PENSP4T00000000027.
- L-lysine [CCO-PERI-BAC] + H+ [CCO-PERI-BAC] -> H+ [CCO-CYTOSOL] + L-lysine [CCO-CYTOSOL]. no name TRANS-ENZRXN-58, encoded by PENSP4T00000000603 or PENSP4T00000003801 or PENSP4T00000004363 or PENSP4T00000004500 or PENSP4T00000008243 or PENSP4T00000009336.
- L-lysine [CCO-CYTOSOL] <-> L-lysine [CCO-EXTRACELLULAR]. L-lysine permease, encoded by PENSP4T00000004363 or PENSP4T00000007724.
- L-serine [CCO-EXTRACELLULAR] <-> L-serine [CCO-CYTOSOL]. L-serine permease, encoded by PENSP4T00000004363 or PENSP4T00000007724.
- adenine [CCO-PERI-BAC] -> adenine [CCO-CYTOSOL]. transport of adenine, encoded by PENSP4T00000001691.
- adenine [CCO-CYTOSOL] <-> adenine [CCO-EXTRACELLULAR]. adenine permease, encoded by PENSP4T00000001283.
- beta-D-glucopyranose [CCO-EXTRACELLULAR] <-> beta-D-glucopyranose [CCO-CYTOSOL]. beta-D-glucose permease, encoded by PENSP4T00000006425 or PENSP4T00000010597.
- H+ [CCO-PERI-BAC] + 2'-deoxyinosine [CCO-PERI-BAC] -> H+ [CCO-CYTOSOL] + 2'-deoxyinosine [CCO-CYTOSOL]. no name ENZRXN0-7490, encoded by PENSP4T00000009207.
- (S)-dihydroorotate [CCO-CYTOSOL] + ubiquinone [CCO-MIT-LUM] -> an ubiquinol [CCO-MIT-LUM] + orotate [CCO-CYTOSOL]. dihydroorotate dehydrogenase, encoded by PENSP4T00000007249.
- L-carnitine [CCO-MIT-LUM] + O-acetylcarnitine [CCO-CYTOSOL] -> L-carnitine [CCO-CYTOSOL] + O-acetylcarnitine [CCO-MIT-LUM]. acetylcarnitine/carnitine mitochondrial shuttle, encoded by PENSP4T00000000027.
- sulfate [CCO-CYTOSOL] <-> sulfate [CCO-EXTRACELLULAR]. sulfate permease, encoded by PENSP4T00000001990 or PENSP4T00000006456 or PENSP4T00000010113.
- ATP [CCO-CYTOSOL] + H2O [CCO-CYTOSOL] + H+ [CCO-CYTOSOL] <-> 2 H+ [CCO-EXTRACELLULAR] + ADP [CCO-CYTOSOL] + phosphate [CCO-CYTOSOL]. no name ENZRXN-19237, encoded by PENSP4T00000004196 or PENSP4T00000005365 or PENSP4T00000007228 or PENSP4T00000008883.
- octanoyl-CoA [CCO-CYTOSOL] <-> octanoyl-CoA [CCO-PERI-BAC]. octanoyl-CoA peroxisomal permease, encoded by PENSP4T00000010098.
- alpha-D-glucopyranose [CCO-EXTRACELLULAR] <-> alpha-D-glucopyranose [CCO-CYTOSOL]. alpha-D-glucose permease, encoded by PENSP4T00000006425 or PENSP4T00000010597.
- L-carnitine [CCO-MIT-LUM] + pentanoylcarnitine [CCO-CYTOSOL] -> L-carnitine [CCO-CYTOSOL] + pentanoylcarnitine [CCO-MIT-LUM]. pentanoylcarnitine/carnitine mitochondrial shuttle, encoded by PENSP4T00000000027.
- icosanoylcarnitine [CCO-CYTOSOL] + L-carnitine [CCO-MIT-LUM] -> L-carnitine [CCO-CYTOSOL] + icosanoylcarnitine [CCO-MIT-LUM]. icosanoylcarnitine/carnitine mitochondrial shuttle, encoded by PENSP4T00000000027.
- L-ornithine [CCO-CYTOSOL] -> L-ornithine [CCO-MIT-LUM]. no name ENZRXN-20497, encoded by PENSP4T00000005050 or PENSP4T00000008308 or PENSP4T00000010287.
- 6-trans-tridecenoyl-CoA [CCO-CYTOSOL] <-> 6-trans-tridecenoyl-CoA [CCO-PERI-BAC]. tridecanoyl-CoA peroxisomal permease, encoded by PENSP4T00000010098.
- beta-D-galactose [CCO-EXTRACELLULAR] <-> beta-D-galactose [CCO-CYTOSOL]. D-galactose permease, encoded by PENSP4T00000006425 or PENSP4T00000010597.
- Ca2+ [CCO-CYTOSOL] + H2O [CCO-CYTOSOL] + ATP [CCO-CYTOSOL] <-> phosphate [CCO-CYTOSOL] + ADP [CCO-CYTOSOL] + Ca2+ [CCO-GOLGI-LUM] + H+ [CCO-CYTOSOL]. no name ENZRXN-16070, encoded by PENSP4T00000001195 or PENSP4T00000003080 or PENSP4T00000003435 or PENSP4T00000007250.
- stearoylcarnitine [CCO-CYTOSOL] + L-carnitine [CCO-MIT-LUM] -> stearoylcarnitine [CCO-MIT-LUM] + L-carnitine [CCO-CYTOSOL]. stearoylcarnitine/carnitine mitochondrial shuttle, encoded by PENSP4T00000000027.
- guanine [CCO-CYTOSOL] <-> guanine [CCO-EXTRACELLULAR]. guanine permease, encoded by PENSP4T00000001283.
- myo-inositol [CCO-EXTRACELLULAR] <-> myo-inositol [CCO-CYTOSOL]. myo-inositol permease, encoded by PENSP4T00000000867 or PENSP4T00000009643.
- NADH [CCO-CYTOSOL] + a ubiquinone [CCO-PM-BAC-NEG] + H+ [CCO-CYTOSOL] -> NAD+ [CCO-CYTOSOL] + an ubiquinol [CCO-PM-BAC-NEG]. no name ENZRXN-21733, encoded by PENSP4T00000008012.
- H2O [CCO-CYTOSOL] + ATP [CCO-CYTOSOL] + a lipopolysaccharide [CCO-CYTOSOL] -> phosphate [CCO-CYTOSOL] + ADP [CCO-CYTOSOL] + a lipopolysaccharide [CCO-PERI-BAC] + H+ [CCO-CYTOSOL]. no name ENZRXN0-6535, encoded by PENSP4T00000000421 or PENSP4T00000002030 or PENSP4T00000004117 or PENSP4T00000008599 or PENSP4T00000009351.
- Na+ [CCO-IN] -> Na+ [CCO-OUT]. no name ENZRXN-16040, encoded by PENSP4T00000000866 or PENSP4T00000004326 or PENSP4T00000008143.
- H+ [CCO-PERI-BAC] + Zn2+ [CCO-CYTOSOL] -> Zn2+ [CCO-PERI-BAC] + H+ [CCO-CYTOSOL]. no name ENZRXN0-6458, encoded by PENSP4T00000000396.
- xanthine [CCO-PERI-BAC] + H+ [CCO-PERI-BAC] -> H+ [CCO-CYTOSOL] + xanthine [CCO-CYTOSOL]. transport of xanthine, encoded by PENSP4T00000005851.
- L-glutamate [CCO-CYTOSOL] <-> L-glutamate [CCO-EXTRACELLULAR]. L-glutamate permease, encoded by PENSP4T00000004363 or PENSP4T00000007724.
- lauroyl-CoA [CCO-CYTOSOL] <-> lauroyl-CoA [CCO-PERI-BAC]. lauroyl-CoA peroxisomal permease, encoded by PENSP4T00000010098.
- icosanoyl-CoA [CCO-CYTOSOL] <-> icosanoyl-CoA [CCO-PERI-BAC]. icosanoyl-CoA peroxisomal permease, encoded by PENSP4T00000010098.
- ammonium [CCO-EXTRACELLULAR] -> ammonium [CCO-CYTOSOL]. no name ENZRXN-15154, encoded by PENSP4T00000002492 or PENSP4T00000005965 or PENSP4T00000010536.
- H2O [CCO-CYTOSOL] + ATP [CCO-CYTOSOL] + an alpha factor [CCO-CYTOSOL] <-> an alpha factor [CCO-EXTRACELLULAR] + ADP [CCO-CYTOSOL] + phosphate [CCO-CYTOSOL]. no name _3.6.3.48-RXN, encoded by PENSP4T00000009168.
- myristoyl-CoA [CCO-CYTOSOL] <-> myristoyl-CoA [CCO-PERI-BAC]. myristoyl-CoA peroxisomal permease, encoded by PENSP4T00000010098.
- L-carnitine [CCO-MIT-LUM] + undecanoylcarnitine [CCO-CYTOSOL] -> undecanoylcarnitine [CCO-MIT-LUM] + L-carnitine [CCO-CYTOSOL]. undecanoylcarnitine/carnitine mitochondrial shuttle, encoded by PENSP4T00000000027.
- NADPH [CCO-CYTOSOL] + 2 an oxidized c-type cytochrome [CCO-MIT-LUM] -> NADP+ [CCO-CYTOSOL] + 2 a reduced c-type cytochrome [CCO-MIT-LUM]. NADPH:ferricytochrome oxidoreductase, encoded by PENSP4T00000004325 or PENSP4T00000007469.
- heptanoyl-CoA [CCO-CYTOSOL] <-> heptanoyl-CoA [CCO-PERI-BAC]. heptanoyl-CoA peroxisomal permease, encoded by PENSP4T00000010098.
- choline [CCO-EXTRACELLULAR] <-> choline [CCO-CYTOSOL]. choline transport protein, encoded by PENSP4T00000006895.
- choline [CCO-CYTOSOL] + FAD [CCO-MIT-LUM] -> FADH2 [CCO-MIT-LUM] + betaine aldehyde [CCO-CYTOSOL]. choline dehydrogenase, encoded by PENSP4T00000001755 or PENSP4T00000002165 or PENSP4T00000005554.
- a 7,8-dihydrofolate [CCO-CYTOSOL] <-> dhf [CCO-MIT-LUM]. mitochondrial transport DHF, no gene assigned.
- glucose [CCO-CHLOR-STR] -> glucose [CCO-CYTOSOL]. no name ENZRXN-21545, encoded by PENSP4T00000000986 or PENSP4T00000001771 or PENSP4T00000003829 or PENSP4T00000005012 or PENSP4T00000007171 or PENSP4T00000009643 or PENSP4T00000010239.
- L-carnitine [CCO-MIT-LUM] + myristoylcarnitine [CCO-CYTOSOL] -> L-carnitine [CCO-CYTOSOL] + myristoylcarnitine [CCO-MIT-LUM]. myristoylcarnitine/carnitine mitochondrial shuttle, encoded by PENSP4T00000000027.
- ubiquinone [CCO-MIT-LUM] + NADPH [CCO-CYTOSOL] -> NADP+ [CCO-CYTOSOL] + an ubiquinol [CCO-MIT-LUM]. NADPH dehydrogenase (quinone), encoded by PENSP4T00000002163.
- L-carnitine [CCO-MIT-LUM] + butyrylcarnitine [CCO-CYTOSOL] -> butyrylcarnitine [CCO-MIT-LUM] + L-carnitine [CCO-CYTOSOL]. butyrylcarnitine/carnitine mitochondrial shuttle, encoded by PENSP4T00000000027.
- 3 O2 mitochondrial [CCO-MIT-LUM] + 2 protoporphyrinogen IX [CCO-CYTOSOL] -> 2 protoporphyrin IX [CCO-MIT-LUM] + 6 Water mitochondrion [CCO-MIT-LUM]. protoporphyrinogen-IX:oxygen oxidoreductase, encoded by PENSP4T00000000393 or PENSP4T00000010272.
- decanoylcarnitine [CCO-CYTOSOL] + L-carnitine [CCO-MIT-LUM] -> L-carnitine [CCO-CYTOSOL] + decanoylcarnitine [CCO-MIT-LUM]. decanoylcarnitine/carnitine mitochondrial shuttle, encoded by PENSP4T00000000027.
- 4-aminobutanoate [CCO-CYTOSOL] <-> 4-aminobutanoate [CCO-EXTRACELLULAR]. gaba permease, encoded by PENSP4T00000004404 or PENSP4T00000009215.
- H2O [CCO-CYTOSOL] + ATP [CCO-CYTOSOL] + Cu+ [CCO-CYTOSOL] <-> H+ [CCO-CYTOSOL] + ADP [CCO-CYTOSOL] + phosphate [CCO-CYTOSOL] + Cu+ [CCO-EXTRACELLULAR]. no name RXN-14455, encoded by PENSP4T00000005212.
- a phospholipid [CCO-IN] + H2O [CCO-IN] + ATP [CCO-IN] -> ADP [CCO-IN] + a phospholipid [CCO-OUT] + phosphate [CCO-IN] + H+ [CCO-IN]. no name _3.6.3.1-RXN, encoded by PENSP4T00000000605 or PENSP4T00000007562.
- keto-D-fructose [CCO-EXTRACELLULAR] <-> keto-D-fructose [CCO-CYTOSOL]. D-fruktose permease, encoded by PENSP4T00000006425 or PENSP4T00000010597.
- H+ [CCO-PERI-BAC] + D-galactopyranose [CCO-PERI-BAC] -> H+ [CCO-CYTOSOL] + D-galactopyranose [CCO-CYTOSOL]. no name TRANS-ENZRXN-21, encoded by PENSP4T00000000062 or PENSP4T00000001499 or PENSP4T00000003006 or PENSP4T00000003046 or PENSP4T00000004755 or PENSP4T00000004781 or PENSP4T00000005209 or PENSP4T00000005731 or PENSP4T00000006504 or PENSP4T00000007115 or PENSP4T00000007643 or PENSP4T00000009888 or PENSP4T00000010070.
- heptanoylcarnitine [CCO-CYTOSOL] + L-carnitine [CCO-MIT-LUM] -> heptanoylcarnitine [CCO-MIT-LUM] + L-carnitine [CCO-CYTOSOL]. heptanoylcarnitine/carnitine mitochondrial shuttle, encoded by PENSP4T00000000027.
- stearoyl-CoA [CCO-CYTOSOL] <-> stearoyl-CoA [CCO-PERI-BAC]. stearoyl-CoA peroxisomal permease, encoded by PENSP4T00000010098.
- phosphate [CCO-CYTOSOL] <-> phosphate [CCO-MIT-LUM]. phosphate mitochondrial permease, encoded by PENSP4T00000001121.
- L-proline [CCO-CYTOSOL] <-> L-proline [CCO-EXTRACELLULAR]. L-proline permease, encoded by PENSP4T00000004363 or PENSP4T00000007724.
- L-fucose [CCO-PERI-BAC] + H+ [CCO-PERI-BAC] -> H+ [CCO-CYTOSOL] + L-fucose [CCO-CYTOSOL]. Transport of L-fucose, encoded by PENSP4T00000003528.
- lauroylcarnitine [CCO-CYTOSOL] + L-carnitine [CCO-MIT-LUM] -> L-carnitine [CCO-CYTOSOL] + lauroylcarnitine [CCO-MIT-LUM]. lauroylcarnitine/carnitine mitochondrial shuttle, encoded by PENSP4T00000000027.
- L-proline [CCO-IN] + a ubiquinone [CCO-OUT-CCO-IN] -> H+ [CCO-IN] + (S)-1-pyrroline-5-carboxylate [CCO-IN] + an ubiquinol [CCO-OUT-CCO-IN]. no name PROLDEHYDROG-ENZRXN, encoded by PENSP4T00000009359.
- H+ [CCO-EXTRACELLULAR] + arbutin [CCO-EXTRACELLULAR] -> H+ [CCO-CYTOSOL] + arbutin [CCO-CYTOSOL]. no name ENZRXN-22162, encoded by PENSP4T00000004359 or PENSP4T00000007868.
- H+ [CCO-PERI-BAC] + D-xylose [CCO-PERI-BAC] -> H+ [CCO-CYTOSOL] + D-xylose [CCO-CYTOSOL]. no name TRANS-ENZRXN-305, encoded by PENSP4T00000000062 or PENSP4T00000001668 or PENSP4T00000002965 or PENSP4T00000003046 or PENSP4T00000005679 or PENSP4T00000005816 or PENSP4T00000005825 or PENSP4T00000007218 or PENSP4T00000007388 or PENSP4T00000007611 or PENSP4T00000009643 or PENSP4T00000009913 or PENSP4T00000010239.
- L-alanine [CCO-EXTRACELLULAR] <-> L-alanine [CCO-CYTOSOL]. L-alanine permease, encoded by PENSP4T00000004363 or PENSP4T00000007724.
- L-aspartate [CCO-EXTRACELLULAR] <-> L-aspartate [CCO-CYTOSOL]. L-aspartate permease, encoded by PENSP4T00000004363 or PENSP4T00000007724.
- L-asparagine [CCO-EXTRACELLULAR] <-> L-asparagine [CCO-CYTOSOL]. L-asparagine permease, encoded by PENSP4T00000004363 or PENSP4T00000007724.
- a polar amino acid [CCO-EXTRACELLULAR] + H2O [CCO-CYTOSOL] + ATP [CCO-CYTOSOL] <-> ADP [CCO-CYTOSOL] + a polar amino acid [CCO-CYTOSOL] + phosphate [CCO-CYTOSOL]. no name _3.6.3.21-RXN, encoded by PENSP4T00000000421 or PENSP4T00000007946 or PENSP4T00000008599 or PENSP4T00000009351 or PENSP4T00000009625.
- pentadecanoylcarnitine [CCO-CYTOSOL] + L-carnitine [CCO-MIT-LUM] -> pentadecanoylcarnitine [CCO-MIT-LUM] + L-carnitine [CCO-CYTOSOL]. pentadecanoylcarnitine/carnitine mitochondrial shuttle, encoded by PENSP4T00000000027.
- ATP [CCO-CYTOSOL] + H2O [CCO-CYTOSOL] + Cd2+ [CCO-CYTOSOL] <-> Cd2+ [CCO-EXTRACELLULAR] + phosphate [CCO-CYTOSOL] + ADP [CCO-CYTOSOL] + H+ [CCO-CYTOSOL]. no name ENZRXN-19219, encoded by PENSP4T00000007965.
- an electron-transfer quinone [CCO-OUT-CCO-IN] + sn-glycerol 3-phosphate [CCO-IN] -> glycerone phosphate [CCO-IN] + an electron-transfer quinol [CCO-OUT-CCO-IN]. no name ENZRXN-10502, encoded by PENSP4T00000002889.
- L-cysteine [CCO-PERI-BAC] + H2O [CCO-CYTOSOL] + ATP [CCO-CYTOSOL] -> H+ [CCO-CYTOSOL] + L-cysteine [CCO-CYTOSOL] + ADP [CCO-CYTOSOL] + phosphate [CCO-CYTOSOL]. no name ENZRXN0-7898, encoded by PENSP4T00000000421 or PENSP4T00000007946 or PENSP4T00000008599 or PENSP4T00000009351 or PENSP4T00000009625.
- L-cysteine [CCO-CYTOSOL] <-> L-cysteine [CCO-EXTRACELLULAR]. L-cysteine permease, encoded by PENSP4T00000004363 or PENSP4T00000007724.
- NADPH [CCO-CYTOSOL] + H+ [CCO-CYTOSOL] + an electron-transfer quinone [CCO-PM-BAC-NEG] -> NADP+ [CCO-CYTOSOL] + an electron-transfer quinol [CCO-PM-BAC-NEG]. no name ENZRXN0-246, encoded by PENSP4T00000008554.
- ATP [CCO-CYTOSOL] + H2O [CCO-CYTOSOL] + a beta-D glucan [CCO-CYTOSOL] <-> a beta-D glucan [CCO-EXTRACELLULAR] + phosphate [CCO-CYTOSOL] + ADP [CCO-CYTOSOL]. no name _3.6.3.42-RXN, encoded by PENSP4T00000002731 or PENSP4T00000004117.
- adenine [CCO-PERI-BAC] + H+ [CCO-PERI-BAC] -> H+ [CCO-CYTOSOL] + adenine [CCO-CYTOSOL]. Transport of adenine, encoded by PENSP4T00000001691.
- thiamine [CCO-CYTOSOL] <-> thiamine [CCO-EXTRACELLULAR]. thiamin permease, encoded by PENSP4T00000003027 or PENSP4T00000005010.
- L-proline [CCO-CYTOSOL] + a ubiquinone [CCO-PM-BAC-NEG] -> an ubiquinol [CCO-PM-BAC-NEG] + (S)-1-pyrroline-5-carboxylate [CCO-CYTOSOL] + H+ [CCO-CYTOSOL]. no name PROLDEHYDROG-ENZRXN, encoded by PENSP4T00000009359.
- H+ [CCO-PERI-BAC] + adenosine [CCO-PERI-BAC] -> adenosine [CCO-CYTOSOL] + H+ [CCO-CYTOSOL]. no name TRANS-ENZRXN-108, encoded by PENSP4T00000009207.
- L-tryptophan [CCO-EXTRACELLULAR] <-> L-tryptophan [CCO-CYTOSOL]. L-tryptophan permease, encoded by PENSP4T00000004363 or PENSP4T00000007724.
- beta-D-cellobiose [CCO-EXTRACELLULAR] <-> beta-D-cellobiose [CCO-CYTOSOL]. cellobiose permease, encoded by PENSP4T00000003481 or PENSP4T00000006670 or PENSP4T00000010128 or PENSP4T00000010617.
- uracil [CCO-CYTOSOL] <-> uracil [CCO-EXTRACELLULAR]. uracil permease, encoded by PENSP4T00000003027 or PENSP4T00000005010.
- hexanoyl-CoA [CCO-CYTOSOL] <-> hexanoyl-CoA [CCO-PERI-BAC]. hexanoyl-CoA peroxisomal permease, encoded by PENSP4T00000010098.
- L-cystine [CCO-PERI-BAC] + ATP [CCO-CYTOSOL] + H2O [CCO-CYTOSOL] -> ADP [CCO-CYTOSOL] + phosphate [CCO-CYTOSOL] + H+ [CCO-CYTOSOL] + L-cystine [CCO-CYTOSOL]. no name ENZRXN0-7897, encoded by PENSP4T00000000421 or PENSP4T00000007946 or PENSP4T00000008599 or PENSP4T00000009351 or PENSP4T00000009625.
- ATP [CCO-CYTOSOL] + H2O [CCO-CYTOSOL] + L-aspartate [CCO-PERI-BAC] -> H+ [CCO-CYTOSOL] + L-aspartate [CCO-CYTOSOL] + ADP [CCO-CYTOSOL] + phosphate [CCO-CYTOSOL]. no name ENZRXN0-6363, encoded by PENSP4T00000000421 or PENSP4T00000007946 or PENSP4T00000008599 or PENSP4T00000009351 or PENSP4T00000009625.
- L-arginine [CCO-EXTRACELLULAR] <-> L-arginine [CCO-CYTOSOL]. L-arginine permease, encoded by PENSP4T00000004363 or PENSP4T00000007724.
- L-phenylalanine [CCO-EXTRACELLULAR] <-> L-phenylalanine [CCO-CYTOSOL]. L-phenylalanine permease, encoded by PENSP4T00000004363 or PENSP4T00000007724.
- (S)-malate [CCO-CYTOSOL] <-> (S)-malate [CCO-PERI-BAC]. malate peroxisomal permease, encoded by PENSP4T00000000884.
- L-palmitoylcarnitine [CCO-CYTOSOL] + L-carnitine [CCO-MIT-LUM] -> L-carnitine [CCO-CYTOSOL] + L-palmitoylcarnitine [CCO-MIT-LUM]. palmitoylcarnitine/carnitine mitochondrial shuttle, encoded by PENSP4T00000000027.
- cytosine [CCO-EXTRACELLULAR] <-> cytosine [CCO-CYTOSOL]. cytosine permease, encoded by PENSP4T00000001283.
- L-threonine [CCO-CYTOSOL] <-> L-threonine [CCO-EXTRACELLULAR]. L-threonine permease, encoded by PENSP4T00000004363 or PENSP4T00000007724.
- L-isoleucine [CCO-CYTOSOL] <-> L-isoleucine [CCO-EXTRACELLULAR]. L-isoleucine permease, encoded by PENSP4T00000004363 or PENSP4T00000007724.
- ATP [CCO-CYTOSOL] + H2O [CCO-CYTOSOL] + Na+ [CCO-CYTOSOL] -> ADP [CCO-CYTOSOL] + phosphate [CCO-CYTOSOL] + H+ [CCO-CYTOSOL] + Na+ [CCO-EXTRACELLULAR]. no name _3.6.3.7-RXN, encoded by PENSP4T00000003717 or PENSP4T00000007354.
- maltose [CCO-EXTRACELLULAR] <-> maltose [CCO-CYTOSOL]. maltose permease, encoded by PENSP4T00000004575.
- N-acetylneuraminate [CCO-PERI-BAC] + H+ [CCO-PERI-BAC] -> H+ [CCO-CYTOSOL] + N-acetylneuraminate [CCO-CYTOSOL]. Transport of N-acetylneuraminate, encoded by PENSP4T00000007049 or PENSP4T00000008484.
- L-glutamine [CCO-CYTOSOL] <-> L-glutamine [CCO-EXTRACELLULAR]. L-glutamine permease, encoded by PENSP4T00000004363 or PENSP4T00000007724.
- Mn2+ [CCO-PERI-BAC] + H+ [CCO-PERI-BAC] -> H+ [CCO-CYTOSOL] + Mn2+ [CCO-CYTOSOL]. Transport of a manganese ion, encoded by PENSP4T00000008217.
- L-carnitine [CCO-MIT-LUM] + heptadecanoylcarnitine [CCO-CYTOSOL] -> L-carnitine [CCO-CYTOSOL] + heptadecanoylcarnitine [CCO-MIT-LUM]. heptadecanoylcarnitine/carnitine mitochondrial shuttle, encoded by PENSP4T00000000027.
- 2'-deoxyadenosine [CCO-PERI-BAC] + H+ [CCO-PERI-BAC] -> H+ [CCO-CYTOSOL] + 2'-deoxyadenosine [CCO-CYTOSOL]. no name TRANS-ENZRXN-108C, encoded by PENSP4T00000009207.
- uridine [CCO-PERI-BAC] + H+ [CCO-PERI-BAC] -> uridine [CCO-CYTOSOL] + H+ [CCO-CYTOSOL]. no name TRANS-ENZRXN-108I, encoded by PENSP4T00000009207.
- uridine [CCO-CYTOSOL] <-> uridine [CCO-EXTRACELLULAR]. uridine permease, encoded by PENSP4T00000003027 or PENSP4T00000005010.
- urea [CCO-CYTOSOL] <-> urea [CCO-PERI-BAC]. urea peroxosomal permease, encoded by PENSP4T00000002432.
- allantoate [CCO-CYTOSOL] <-> allantoate [CCO-PERI-BAC]. allantoate peroxisomal permease, encoded by PENSP4T00000007639.
- L-histidine [CCO-EXTRACELLULAR] <-> L-histidine [CCO-CYTOSOL]. L-histidine permease, encoded by PENSP4T00000004363 or PENSP4T00000007724.
- ammonia [CCO-CYTOSOL] <-> ammonia [CCO-EXTRACELLULAR]. ammonium permease, encoded by PENSP4T00000005965.
- tridecanoylcarnitine [CCO-CYTOSOL] + L-carnitine [CCO-MIT-LUM] -> L-carnitine [CCO-CYTOSOL] + tridecanoylcarnitine [CCO-MIT-LUM]. tridecanoylcarnitine/carnitine mitochondrial shuttle, encoded by PENSP4T00000000027.
- H+ [CCO-PERI-BAC] + cytidine [CCO-PERI-BAC] -> cytidine [CCO-CYTOSOL] + H+ [CCO-CYTOSOL]. no name TRANS-ENZRXN-108B, encoded by PENSP4T00000009207.
- Ca2+ [CCO-CYTOSOL] + ATP [CCO-CYTOSOL] + H2O [CCO-CYTOSOL] <-> H+ [CCO-CYTOSOL] + Ca2+ [CCO-RGH-ER-LUM] + phosphate [CCO-CYTOSOL] + ADP [CCO-CYTOSOL]. no name ENZRXN-16070, encoded by PENSP4T00000001195 or PENSP4T00000003080 or PENSP4T00000003435 or PENSP4T00000007250.
- 4 H+ [CCO-PERI-BAC] + ADP [CCO-CYTOSOL] + phosphate [CCO-CYTOSOL] <-> ATP [CCO-CYTOSOL] + H2O [CCO-CYTOSOL] + 3 H+ [CCO-CYTOSOL]. no name ENZRXN0-7818, encoded by PENSP4T00000002050 or PENSP4T00000004754.
- oxaloacetate [CCO-CYTOSOL] <-> oxaloacetate [CCO-MIT-LUM]. oxaloacetate mitochondrial permease, encoded by PENSP4T00000001420.
- FAD [CCO-CYTOSOL] <-> FAD [CCO-MIT-LUM]. FAD mitochondrial permease, encoded by PENSP4T00000003770.
- D-mannose [CCO-EXTRACELLULAR] -> D-mannose [CCO-CYTOSOL]. D-mannose permease, encoded by PENSP4T00000006425 or PENSP4T00000010597.
- H+ [CCO-MIT-LUM] + Fe+2 mit [CCO-MIT-LUM] <-> Fe2+ [CCO-CYTOSOL] + H+ [CCO-CYTOSOL]. Transport of Fe2, no gene assigned.
- nitrate [CCO-EXTRACELLULAR] <-> nitrate [CCO-CYTOSOL]. nitrate permease, encoded by PENSP4T00000005977.
- thymidine [CCO-PERI-BAC] + H+ [CCO-PERI-BAC] -> thymidine [CCO-CYTOSOL] + H+ [CCO-CYTOSOL]. no name TRANS-ENZRXN-108H, encoded by PENSP4T00000009207.
- alpha,alpha-trehalose [CCO-CYTOSOL] <-> alpha,alpha-trehalose [CCO-EXTRACELLULAR]. trehalose permease, encoded by PENSP4T00000003481 or PENSP4T00000006670 or PENSP4T00000010128 or PENSP4T00000010617.
- 2'-deoxyuridine [CCO-PERI-BAC] + H+ [CCO-PERI-BAC] -> 2'-deoxyuridine [CCO-CYTOSOL] + H+ [CCO-CYTOSOL]. no name TRANS-ENZRXN-108F, encoded by PENSP4T00000009207.
- L-methionine [CCO-EXTRACELLULAR] <-> L-methionine [CCO-CYTOSOL]. L-methionine permease, encoded by PENSP4T00000004363 or PENSP4T00000007724.
- H+ [CCO-PERI-BAC] + L-arabinose [CCO-PERI-BAC] -> H+ [CCO-CYTOSOL] + L-arabinose [CCO-CYTOSOL]. no name TRANS-ENZRXN-10, encoded by PENSP4T00000000062 or PENSP4T00000000867 or PENSP4T00000001499 or PENSP4T00000001668 or PENSP4T00000002140 or PENSP4T00000002515 or PENSP4T00000002756 or PENSP4T00000003046 or PENSP4T00000004053 or PENSP4T00000004218 or PENSP4T00000004781 or PENSP4T00000005310 or PENSP4T00000005514 or PENSP4T00000005731 or PENSP4T00000005854 or PENSP4T00000007388 or PENSP4T00000009457 or PENSP4T00000009643 or PENSP4T00000009888 or PENSP4T00000010000 or PENSP4T00000010070.
- L-valine [CCO-CYTOSOL] <-> L-valine [CCO-EXTRACELLULAR]. L-valine permease, encoded by PENSP4T00000004363 or PENSP4T00000007724.
- pentadecanoyl-CoA [CCO-CYTOSOL] <-> pentadecanoyl-CoA [CCO-PERI-BAC]. pentadecanoyl-CoA peroxisomal permease, encoded by PENSP4T00000010098.
- decanoyl-CoA [CCO-CYTOSOL] <-> decanoyl-CoA [CCO-PERI-BAC]. decanoyl-CoA peroxisomal permease, encoded by PENSP4T00000010098.
- L-tyrosine [CCO-EXTRACELLULAR] <-> L-tyrosine [CCO-CYTOSOL]. L-tyrosine permease, encoded by PENSP4T00000004363 or PENSP4T00000007724.
- palmitoyl-CoA [CCO-CYTOSOL] <-> palmitoyl-CoA [CCO-PERI-BAC]. palmitoyl-CoA peroxisomal permease, encoded by PENSP4T00000010098.
- L-citrulline [CCO-MIT-LUM] -> L-citrulline [CCO-CYTOSOL]. no name ENZRXN-20496, encoded by PENSP4T00000005050 or PENSP4T00000008308 or PENSP4T00000010287.
- glycine [CCO-CYTOSOL] <-> glycine [CCO-EXTRACELLULAR]. glycine permease, encoded by PENSP4T00000004363 or PENSP4T00000007724.
- L-leucine [CCO-CYTOSOL] <-> L-leucine [CCO-EXTRACELLULAR]. L-leucine permease, encoded by PENSP4T00000004363 or PENSP4T00000007724.
- heptadecanoyl-CoA [CCO-CYTOSOL] <-> heptadecanoyl-CoA [CCO-PERI-BAC]. heptadecanoyl-CoA peroxisomal permease, encoded by PENSP4T00000010098.
- acetaldehyde [CCO-CYTOSOL] <-> acetaldehyde mitochondrion [CCO-MIT-LUM]. acetaldehyde mitochondrial membrane diffusion, encoded by unknown gene.
- acetate [CCO-CYTOSOL] <-> acetate mitochondrial [CCO-MIT-LUM]. acetate mitochondrial membrane diffusion, encoded by unknown gene.
- acetoacetate [CCO-CYTOSOL] <-> acetoacetate mitochondrial [CCO-MIT-LUM]. acetoacetate mitochondrial membrane diffusion, encoded by unknown gene.
- CO2 [CCO-CYTOSOL] <-> CO2 mitochondrial [CCO-MIT-LUM]. CO2 mitochondrial membrane diffusion, encoded by unknown gene.
- ethanol [CCO-CYTOSOL] <-> ethanol mitochondrial [CCO-MIT-LUM]. ethanol mitochondrial membrane diffusion, encoded by unknown gene.
- hydrogen sulfide [CCO-CYTOSOL] <-> H2S mitochondrial [CCO-MIT-LUM]. H2S mitochondrial membrane diffusion, encoded by unknown gene.
- ammonia [CCO-CYTOSOL] <-> NH3 mitochondrial [CCO-MIT-LUM]. NH3 mitochondrial membrane diffusion, encoded by unknown gene.
- oxygen [CCO-CYTOSOL] <-> O2 mitochondrial [CCO-MIT-LUM]. O2 mitochondrial membrane diffusion, encoded by unknown gene.
- an electron-transfer quinone [CCO-CYTOSOL] + D-glucopyranose [CCO-OUT] + 2 H+ [CCO-IN] -> 2 H+ [CCO-OUT] + D-glucono-1,5-lactone [CCO-OUT] + an electron-transfer quinol [CCO-CYTOSOL]. no name ENZRXN-21687, encoded by PENSP4T00000000226.
- an oxidized c-type cytochrome [CCO-OUT] + an electron-transfer quinol [CCO-CYTOSOL] -> 2 H+ [CCO-IN] + a reduced c-type cytochrome [CCO-OUT] + an electron-transfer quinone [CCO-CYTOSOL]. no name RXN-15816, encoded by PENSP4T00000002333.

Genes: PENSP6T00000004438, PENSP4T00000002889, PENSP4T00000009253, PENSP4T00000002050, PENSP4T00000004754, PENSP4T00000004363, PENSP4T00000007724, PENSP4T00000005127, PENSP4T00000007049, PENSP4T00000008484, PENSP4T00000009207, PENSP4T00000000027, PENSP4T00000000226, PENSP4T00000000603, PENSP4T00000003801, PENSP4T00000004500, PENSP4T00000008243, PENSP4T00000009336, PENSP4T00000001691, PENSP4T00000006425, PENSP4T00000010597, PENSP4T00000007249, PENSP4T00000001990, PENSP4T00000006456, PENSP4T00000010113, PENSP4T00000004196, PENSP4T00000005365, PENSP4T00000007228, PENSP4T00000008883, PENSP4T00000010098, PENSP4T00000005050, PENSP4T00000008308, PENSP4T00000010287, PENSP4T00000001195, PENSP4T00000003080, PENSP4T00000003435, PENSP4T00000007250, PENSP4T00000001283, PENSP4T00000000867, PENSP4T00000009643, PENSP4T00000008012, PENSP4T00000000421, PENSP4T00000002030, PENSP4T00000004117, PENSP4T00000008599, PENSP4T00000009351, PENSP4T00000000866, PENSP4T00000004326, PENSP4T00000008143, PENSP4T00000000396, PENSP4T00000005851, PENSP4T00000002492, PENSP4T00000005965, PENSP4T00000010536, PENSP4T00000009168, PENSP4T00000004325, PENSP4T00000007469, PENSP4T00000006895, PENSP4T00000000986, PENSP4T00000001771, PENSP4T00000003829, PENSP4T00000005012, PENSP4T00000007171, PENSP4T00000010239, PENSP4T00000002163, PENSP4T00000000393, PENSP4T00000010272, PENSP4T00000009762, PENSP4T00000004404, PENSP4T00000009215, PENSP4T00000005212, PENSP4T00000000605, PENSP4T00000007562, PENSP4T00000000062, PENSP4T00000001499, PENSP4T00000003006, PENSP4T00000003046, PENSP4T00000004755, PENSP4T00000004781, PENSP4T00000005209, PENSP4T00000005731, PENSP4T00000006504, PENSP4T00000007115, PENSP4T00000007643, PENSP4T00000009888, PENSP4T00000010070, PENSP4T00000001121, PENSP4T00000003027, PENSP4T00000005010, PENSP4T00000003528, PENSP4T00000009359, PENSP4T00000004359, PENSP4T00000007868, PENSP4T00000001668, PENSP4T00000002965, PENSP4T00000005679, PENSP4T00000005816, PENSP4T00000005825, PENSP4T00000007218, PENSP4T00000007388, PENSP4T00000007611, PENSP4T00000009913, PENSP4T00000007946, PENSP4T00000009625, PENSP4T00000007965, PENSP4T00000008554, PENSP4T00000002731, PENSP4T00000003481, PENSP4T00000006670, PENSP4T00000010128, PENSP4T00000010617, PENSP4T00000000884, PENSP4T00000003717, PENSP4T00000007354, PENSP4T00000004575, PENSP4T00000002333, PENSP4T00000002742, PENSP4T00000001755, PENSP4T00000002165, PENSP4T00000005554, PENSP4T00000008217, PENSP4T00000002432, PENSP4T00000007639, PENSP4T00000007241, PENSP4T00000001420, PENSP4T00000003770, PENSP4T00000005977, PENSP4T00000000368, PENSP4T00000002140, PENSP4T00000002515, PENSP4T00000002756, PENSP4T00000004053, PENSP4T00000004218, PENSP4T00000005310, PENSP4T00000005514, PENSP4T00000005854, PENSP4T00000009457, PENSP4T00000010000